Protoheme biosynthesis in Xylanimonas cellulosilytica DSM 15894

Class: Porphyrin-containing compound metabolism. Proteins placed by automatic annotation (unreviewed entries).

Member: coproporphyrin ferrochelatase (EC 4.99.1.9). Genes: cpfC (Xcel_2624, D1BX70)
  Fe-coproporphyrin III + 2 H(+) = coproporphyrin III + Fe(2+) [RHEA:49572]
